Seed development

Organism: Hordeum vulgare
Source: Plant Reactome R-HVU-9623902; GO: seed development (GO:0048316)

Inferred computationally, by protein orthology, from the curated rice pathway; names of forms and residue numbers follow that pathway's proteins.

Part of: Reproductive structure development
Contains the pathways:
- Regulatory network of nutrient accumulation
- Regulation of seed size

Members (sub-pathways included) (111): HORVU.MOREX.r3.4HG0344800, HORVU.MOREX.r3.4HG0356750, HORVU.MOREX.r3.4HG0408520, HORVU.MOREX.r3.6HG0620450, HORVU.MOREX.r3.7HG0661920, HORVU.MOREX.r3.7HG0751650, HORVU.MOREX.r3.7HG0751660, LOC123394937, LOC123395059, LOC123395373, LOC123395391, LOC123395676, LOC123395705, LOC123395806, LOC123398626, LOC123399101, LOC123399148, LOC123399694, LOC123399996, LOC123401012, LOC123402167, LOC123402189, LOC123402338, LOC123404245, LOC123405979, LOC123406160, LOC123406345, LOC123406934, LOC123406986, LOC123407056, LOC123407080, LOC123407106, LOC123407122, LOC123407449, LOC123408114, LOC123408708, LOC123409789, LOC123409836, LOC123410003, LOC123410679, LOC123410814, LOC123411181, LOC123412454, LOC123412495, LOC123412685, LOC123412811, LOC123412922, LOC123412954, LOC123413594, LOC123413622, LOC123424625, LOC123425454, LOC123425502, LOC123425569, LOC123425955, LOC123426144, LOC123426286, LOC123426568, LOC123426793, LOC123426801, LOC123426924, LOC123427900, LOC123428010, LOC123428054, LOC123428407, LOC123430999, LOC123431066, LOC123431291, LOC123431332, LOC123433959, LOC123435737, LOC123437679, LOC123439992, LOC123440385, LOC123442173, LOC123442615, LOC123442908, LOC123443084, LOC123443097, LOC123443261, LOC123443393, LOC123443962, LOC123444098, LOC123444161, LOC123444433, LOC123445313, LOC123445343, LOC123445679, LOC123447192, LOC123447439, LOC123447463, LOC123447656, LOC123448376, LOC123448543, LOC123448590, LOC123448743, LOC123449090, LOC123449126, LOC123449540, LOC123449659, LOC123449765, LOC123449979, LOC123450253, LOC123451189, LOC123451451, LOC123451814, LOC123452146, LOC123452176, LOC123452543, LOC123452851, LOC123452988